Pathway: Protein export - Phnomibacter ginsenosidimutans
KEGG pathway fls03060
Organism: Phnomibacter ginsenosidimutans (Prokaryotes > Bacteria > Bacteroidota > Phnomibacter)
Projected from a reference pathway through KEGG orthologs, so not all of it need apply to this organism.
Only part of this genome's gene assignments is listed here.
Class: Genetic Information Processing > Folding, sorting and degradation

The protein export is the active transport of proteins from the cytoplasm to the exterior of the cell, or to the periplasmic compartment in Gram-negative bacteria. The sec dependent pathway is the general protein export system that transports newly synthesized proteins into or across the cell membrane. The translocation channel is formed from a conserved trimeric membrane protein complex, called the Sec61/SecY complex. The twin-arginine translocation (Tat) pathway is another protein transport system that transports folded proteins in bacteria, archaea, and chloroplasts. Many Tat systems comprise three functionally different membrane proteins, TatA, TatB, and TatC, but TatA and TatE seem to have overlapping functions, with TatA having by far the more important role.

## Genes
ffs (GLV81_08905): signal recognition particle 4.5S RNA [K01983]
secA (GLV81_05340): preprotein translocase subunit SecA [K03070; EC 7.4.2.8]
secE (GLV81_05715): preprotein translocase subunit SecE [K03073]
secY (GLV81_13640): preprotein translocase subunit SecY [K03076]
lepB (GLV81_13445): signal peptidase I [K03100; EC 3.4.21.89]
GLV81_14945: lipoprotein signal peptidase [K03101; EC 3.4.23.36]
GLV81_05315: signal recognition particle protein [K03106; EC 3.6.5.4]
ftsY (GLV81_05645): fused signal recognition particle receptor [K03110]
tatC (GLV81_17160): sec-independent protein translocase protein TatC [K03118]
yajC (GLV81_06290): preprotein translocase subunit YajC [K03210]
